KBase model GCF_000950575.1: genome-scale metabolic model of Psychromicrobium lacuslunae

The model has 1146 reactions, 1072 metabolites and 755 genes. Metabolites by compartment: cytosol 983, extracellular space 89.
The model file names no subsystems; reactions are grouped by the subsystem or pathway that their identifiers have in BiGG, VMH, KEGG or MetaCyc, so a group may be only a fragment of its pathway.

Subsystems (reactions, genes):
- Reactions with no subsystem: 193, 193
- Exchange and demand reactions: 92, 0
- Glycerophospholipid metabolism: 71, 13
- Transport: 59, 47
- Purine metabolism: 52, 36
- Pyrimidine metabolism: 42, 33
- Transport, Inner Membrane: 31, 33
- Fatty acid biosynthesis: 28, 23
- Arginine and proline metabolism: 25, 23
- Glycine, serine and threonine metabolism: 24, 30
- Porphyrin and chlorophyll metabolism: 21, 11
- Glycolysis / Gluconeogenesis: 20, 31
- Valine, leucine and isoleucine degradation: 19, 24
- Phenylalanine, tyrosine and tryptophan biosynthesis: 19, 17
- Lipopolysaccharide biosynthesis: 18, 0
- Fatty acid elongation: 17, 12
- Ubiquinone and other terpenoid-quinone biosynthesis: 16, 11
- Histidine metabolism: 16, 22
- Cysteine and methionine metabolism: 15, 16
- Folate biosynthesis: 13, 8
- Amino sugar and nucleotide sugar metabolism: 13, 20
- Terpenoid backbone biosynthesis: 12, 7
- Alanine, aspartate and glutamate metabolism: 12, 20
- Nicotinate and nicotinamide metabolism: 12, 11
- Pentose phosphate pathway: 12, 15
- Citrate cycle (TCA cycle): 11, 12
- Pantothenate and CoA biosynthesis: 11, 8
- Propanoate metabolism: 10, 11
- Inorganic Ion Transport and Metabolism: 10, 19
- Galactose metabolism: 10, 9
- Lipopolysaccharide Biosynthesis / Recycling: 10, 0
- Riboflavin metabolism: 9, 6
- One carbon pool by folate: 8, 11
- Valine, leucine and isoleucine biosynthesis: 8, 7
- Lysine biosynthesis: 8, 5
- Glyoxylate and dicarboxylate metabolism: 8, 11
- Peptidoglycan biosynthesis: 7, 5
- Oxidative Phosphorylation: 7, 12
- Pentose and glucuronate interconversions: 7, 9
- Thiamine metabolism: 7, 6
- Inositol phosphate metabolism: 7, 6
- Fructose and mannose metabolism: 6, 7
- Streptomycin biosynthesis: 6, 4
- Cofactor and Prosthetic Group Biosynthesis: 5, 7
- Pyruvate metabolism: 5, 5
- beta-Alanine metabolism: 5, 12
- Phenylalanine metabolism: 5, 9
- Fatty Acid Degradation: 5, 13
- Tyrosine metabolism: 5, 4
- Starch and sucrose metabolism: 4, 3
- Vitamin B6 metabolism: 4, 5
- Tryptophan metabolism: 4, 4
- Methane metabolism: 3, 3
- Sulfur metabolism: 3, 2
- L-idonate degradation: 3, 2
- Lysine degradation: 3, 5
- Citric Acid Cycle: 3, 6
- D-Glutamine and D-glutamate metabolism: 3, 3
- Biotin metabolism: 3, 3
- Synthesis and degradation of ketone bodies: 3, 4
- Glycerolipid metabolism: 3, 9
- Benzoate degradation: 2, 2
- Cysteine Metabolism: 2, 4
- Alternate Carbon Metabolism: 2, 5
- Ascorbate and aldarate metabolism: 2, 1
- Taurine and hypotaurine metabolism: 2, 2
- Transport, Vacuolar: 2, 1
- Carbon fixation in photosynthetic organisms: 2, 2
- superpathway of chorismate metabolism: 2, 1
- Glutathione metabolism: 2, 8
- D-Alanine metabolism: 2, 2
- aerobic respiration I (cytochrome c): 2, 7
- long-chain fatty acid activation: 2, 8
- Valine, leucine, and isoleucine metabolism: 2, 6
- Transport, extracellular: 2, 1
- Lipid A-core biosynthesis (E. coli K-12): 2, 0
- Biosynthesis of siderophore group nonribosomal peptides: 1, 1
- (aminomethyl)phosphonate degradation: 1, 1
- Methionine Metabolism: 1, 1
- Purine and Pyrimidine Biosynthesis: 1, 1
- Cyanoamino acid metabolism: 1, 1
- glycerol degradation I: 1, 1
- Butirosin and neomycin biosynthesis: 1, 1
- Teichoic acid biosynthesis: 1, 1
- Peptidoglycan Metabolism: 1, 2
- Aminobenzoate degradation: 1, 1
- Transport, Outer Membrane Porin: 1, 2
- 1,3-propanediol biosynthesis (engineered): 1, 1
- Lipoic acid metabolism: 1, 2
- superoxide radicals degradation: 1, 1
- TCA cycle VII (acetate-producers): 1, 1
- Nitrogen metabolism: 1, 1
- glycerol degradation V: 1, 3
- heterolactic fermentation: 1, 2
- ATP biosynthesis: 1, 6
- Carbohydrates and related molecules: 1, 1
- Butanoate metabolism: 1, 8
- ophiobolin F biosynthesis: 1, 1
- enterobacterial common antigen biosynthesis: 1, 1
- Quinone Biosynthesis: 1, 1
- pyruvate to cytochrome bo oxidase electron transfer: 1, 1
- Methionine and cysteine metabolism: 1, 1
- Carbon fixation pathways in prokaryotes: 1, 5
- superpathway of cytosolic glycolysis (plants), pyruvate dehydrogenase and TCA cycle: 1, 1
- Channel-type facilitator: 1, 4
- Styrene degradation: 1, 1
- trehalose biosynthesis I: 1, 1
- Inositol Metabolism: 1, 1
- Nucleotide Metabolism: 1, 1
- arsenic detoxification (mammals): 1, 1
- superpathway of histidine, purine, and pyrimidine biosynthesis: 1, 1
- Respiration: 1, 2
- sedoheptulose bisphosphate bypass: 1, 1
- Alternate Carbon: 1, 1
- pentose phosphate pathway (oxidative branch) I: 1, 2
- Fatty acid activation: 1, 8
- L-lysine biosynthesis I: 1, 0
- Fatty acid synthesis: 1, 0
- superpathway of (Kdo)2-lipid A biosynthesis: 1, 0
- Threonine and Lysine Metabolism: 1, 0
- Lipids: 1, 0

Biomass reaction GramNegativeBiomass auto biomass: 35.5403 H2O + 40.1102 ATP + 0.00309647 NAD + 0.00309647 NADP + 0.00309647 CoA + 0.00309647 FAD + 0.00309647 Pyridoxal phosphate + 0.00309647 S-Adenosyl-L-methionine + 0.219088 L-Glutamate + 0.00309647 Heme + 0.00309647 Mn2+ + 0.50987 Glycine + 0.00309647 Zn2+ + 0.427934 L-Alanine + 0.135407 GTP + 0.285438 L-Lysine + 0.200831 L-Aspartate + 0.00309647 GSH + 0.00309647 Sulfate + 0.246697 L-Arginine + 0.0841036 CTP + 0.219088 L-Glutamine + 0.179456 L-Serine + 0.00309647 TPP + 0.00309647 Cu2+ + 0.127801 L-Methionine + 0.0908319 UTP + 0.00309647 Ca2+ + 0.0472019 L-Tryptophan + 0.154519 L-Phenylalanine + 0.120677 L-Tyrosine + 0.0761465 L-Cysteine + 0.00309647 Tetrahydrofolate + 0.00309647 Cl- + 0.375389 L-Leucine + 0.0131357 dATP + 0.00309647 Putrescine + 0.0792636 L-Histidine + 0.184355 L-Proline + 0.200831 L-Asparagine + 0.00309647 Co2+ + 0.352233 L-Valine + 0.211073 L-Threonine + 0.00309647 Calomide + 0.00309647 10-Formyltetrahydrofolate + 0.00309647 K+ + 0.00309647 Riboflavin + 0.0189026 dGTP + 0.00309647 Mg + 0.00309647 Spermidine + 0.241799 L-Isoleucine + 0.00309647 5-Methyltetrahydrofolate + 0.0189026 dCTP + 0.0131357 TTP + 0.00309647 Siroheme + 0.0250106 Bactoprenyl diphosphate + 0.00309647 Fe2+ + 0.00309647 fe3 + 0.00309647 ACP + 0.00309647 2-Demethylmenaquinone 8 + 0.0250106 core oligosaccharide lipid A + 0.00309647 Menaquinone 8 + 0.010648 phosphatidylethanolamine dioctadecanoyl + 0.010648 Phosphatidylglycerol dioctadecanoyl + 0.00309647 Ubiquinone-8 + 0.0250106 Peptidoglycan polymer (n subunits) + 0.010648 Diisoheptadecanoylphosphatidylethanolamine + 0.010648 Dianteisoheptadecanoylphosphatidylethanolamine + 0.010648 Diisoheptadecanoylphosphatidylglycerol + 0.010648 Dianteisoheptadecanoylphosphatidylglycerol + 0.010648 Stearoylcardiolipin (B. subtilis) + 0.010648 Isoheptadecanoylcardiolipin (B. subtilis) + 0.010648 Anteisoheptadecanoylcardiolipin (B. subtilis) + Protein biosynthesis + DNA replication + RNA transcription => 40 ADP + 39.9969 Phosphate + 0.484595 PPi + 40 H+ + 0.00309647 Dimethylbenzimidazole + 0.00309647 Cobinamide + Biomass + 0.00309647 apo-ACP + 0.0250106 Peptidoglycan polymer (n-1 subunits)